Organism: Pseudalkalibacillus hwajinpoensis KcN21-2, genome GCF_020524205.2 (Bacilli); 9 of 11 orthologous groups of one pathway present.

- IlvA, Threonine deaminase (COG1171; EC 4.3.1.19): LC071_RS01090 (WP_226613179.1, 418 aa), LC071_RS07230 (WP_226615097.1, 336 aa), LC071_RS17415 (WP_226616681.1, 343 aa)
  L-threonine = 2-oxobutanoate + NH4(+)
- IlvB, Acetolactate synthase large subunit (COG0028; EC 2.2.1.6): LC071_RS07265 (WP_226615103.1, 571 aa), LC071_RS16160 (WP_226616337.1, 573 aa)
  2 pyruvate + H(+) = (2S)-2-acetolactate + CO2
- IlvH, Acetolactate synthase small subunit (COG0440; EC 2.2.1.6): LC071_RS07260 (WP_194218971.1, 173 aa)
  2 pyruvate + H(+) = (2S)-2-acetolactate + CO2
- IlvC, Ketol-acid reductoisomerase (COG0059; EC 1.1.1.86): LC071_RS07255 (WP_226615102.1, 341 aa)
  (1) (2R)-2,3-dihydroxy-3-methylbutanoate + NADP(+) = (2S)-2-acetolactate + NADPH + H(+). (2) (2R,3R)-2,3-dihydroxy-3-methylpentanoate + NADP(+) = (S)-2-ethyl-2-hydroxy-3-oxobutanoate + NADPH + H(+)
- IlvD, Dihydroxyacid dehydratase (COG0129; EC 4.2.1.9): LC071_RS07950 (WP_306109490.1, 564 aa)
  (2R)-2,3-dihydroxy-3-methylbutanoate = 3-methyl-2-oxobutanoate + H2O
- LeuA, Isopropylmalate synthase (COG0119; EC 2.3.3.13): LC071_RS03045 (WP_226613944.1, 305 aa), LC071_RS07250 (WP_226615100.1, 513 aa)
  3-methyl-2-oxobutanoate + acetyl-CoA + H2O = (2S)-2-isopropylmalate + CoA + H(+)
- LeuC, 3-isopropylmalate dehydratase large subunit (COG0065; EC 4.2.1.33): LC071_RS07240 (WP_226615098.1, 468 aa)
  (2R,3S)-3-isopropylmalate = (2S)-2-isopropylmalate
- IlvE, Branched-chain amino acid aminotransferase (COG0115; EC 2.6.1.42): LC071_RS00155 (WP_306109284.1, 276 aa), LC071_RS00820 (WP_226613158.1, 298 aa), LC071_RS07270 (WP_226615104.1, 301 aa), LC071_RS12295 (WP_226616870.1, 284 aa)
  L-leucine + 2-oxoglutarate = 4-methyl-2-oxopentanoate + L-glutamate
- AspB, Alanine aminotransferase (COG0436; EC 2.6.1.2): LC071_RS02375 (WP_226613681.1, 395 aa), LC071_RS15815 (WP_306109099.1, 390 aa), LC071_RS15930 (WP_226616377.1, 393 aa)
  L-alanine + 2-oxoglutarate = pyruvate + L-glutamate
Not found in this genome: LeuD (COG0066), TyrB (COG1448)

Pathway or system: Isoleucine, leucine, valine biosynthesis.
